DNA replication in Bubo bubo

Class: Genetic information processing. Proteins placed by automatic annotation (unreviewed entries).

Member: ribonucleoside-diphosphate reductase (EC 1.17.4.1). Genes: ENSBOBG00000013789.1 (A0A8C0FQI1)
  a 2'-deoxyribonucleoside 5'-diphosphate + [thioredoxin]-disulfide + H2O = a ribonucleoside 5'-diphosphate + [thioredoxin]-dithiol [RHEA:23252]
